Transport reactions in Cyprinus carpio (part 7 of 24)
Subsystem of 7962 (GEMsforTrophicLevels), a genome-scale metabolic model of Cyprinus carpio. It holds 3913 reactions and 1297 genes.

reaction | equation | compartment | EC | gene rule | PMID
HMR_5543 | leucine [cytosol] + tyrosine [extracellular] ⇌ leucine [extracellular] + tyrosine [cytosol] | several | - | ENSCCRG00000001021 | 14770309, 14770310
HMR_5557 | leucine [cytosol] + proline [extracellular] ⇌ leucine [extracellular] + proline [cytosol] | several | - | ENSCCRG00000001021 | 14770309, 14770310
HMR_5559 | leucine [cytosol] + valine [extracellular] ⇌ leucine [extracellular] + valine [cytosol] | several | - | ENSCCRG00000001021 | 14770309, 14770310
HMR_5560 | leucine [cytosol] + threonine [extracellular] ⇌ leucine [extracellular] + threonine [cytosol] | several | - | ENSCCRG00000001021 | 14770309, 14770310
HMR_5561 | homoserine [cytosol] + leucine [extracellular] ⇌ homoserine [extracellular] + leucine [cytosol] | several | - | ENSCCRG00000001021 | 14770309, 14770310
HMR_5441 | homoserine [cytosol] ⇌ homoserine [extracellular] | several | - | ENSCCRG00000000773 or ENSCCRG00000000820 or ENSCCRG00000023633 or ENSCCRG00000028676 or ENSCCRG00000039748 or ENSCCRG00000044559 | 12930836, 16288981, 911815, 10049700, 10574970, 11389679, 11557028, 11564694, 12824232, 14574404
HMR_5510 | homoserine [cytosol] + serine [extracellular] ⇌ homoserine [extracellular] + serine [cytosol] | several | - | ENSCCRG00000001021 | 14770309, 14770310
HMR_5521 | homoserine [cytosol] + methionine [extracellular] ⇌ homoserine [extracellular] + methionine [cytosol] | several | - | ENSCCRG00000001021 | 14770309, 14770310
HMR_5531 | homoserine [cytosol] + tryptophan [extracellular] ⇌ homoserine [extracellular] + tryptophan [cytosol] | several | - | ENSCCRG00000001021 or ENSCCRG00000014816 or ENSCCRG00000015581 or ENSCCRG00000016258 or ENSCCRG00000016959 or ENSCCRG00000021525 | 14770309, 14770310
HMR_5540 | homoserine [cytosol] + phenylalanine [extracellular] ⇌ homoserine [extracellular] + phenylalanine [cytosol] | several | - | ENSCCRG00000001021 or ENSCCRG00000014816 or ENSCCRG00000015581 or ENSCCRG00000016258 or ENSCCRG00000016959 or ENSCCRG00000021525 | 14770309, 14770310
HMR_5548 | homoserine [cytosol] + tyrosine [extracellular] ⇌ homoserine [extracellular] + tyrosine [cytosol] | several | - | ENSCCRG00000001021 | 14770309, 14770310
HMR_5566 | homoserine [cytosol] + proline [extracellular] ⇌ homoserine [extracellular] + proline [cytosol] | several | - | ENSCCRG00000001021 | 14770309, 14770310
HMR_5573 | homoserine [cytosol] + valine [extracellular] ⇌ homoserine [extracellular] + valine [cytosol] | several | - | ENSCCRG00000001021 | 14770309, 14770310
HMR_5575 | homoserine [cytosol] + threonine [extracellular] ⇌ homoserine [extracellular] + threonine [cytosol] | several | - | ENSCCRG00000001021 | 14770309, 14770310
HMR_5577 | homoserine [cytosol] + isoleucine [extracellular] ⇌ homoserine [extracellular] + isoleucine [cytosol] | several | - | ENSCCRG00000001021 | 14770309, 14770310
HMR_5800 | homoserine [extracellular] + Na+ [extracellular] + serine [cytosol] → homoserine [cytosol] + Na+ [cytosol] + serine [extracellular] | several | - | ENSCCRG00000048967 | 14770309, 14770310
HMR_5645 | homoserine [cytosol] + Na+ [extracellular] + serine [extracellular] → homoserine [extracellular] + Na+ [cytosol] + serine [cytosol] | several | - | ENSCCRG00000001021 or ENSCCRG00000048967 | 14770309, 14770310
HMR_5801 | homoserine [extracellular] + methionine [cytosol] + Na+ [extracellular] → homoserine [cytosol] + methionine [extracellular] + Na+ [cytosol] | several | - | ENSCCRG00000048967 | 14770309, 14770310
HMR_5660 | homoserine [cytosol] + methionine [extracellular] + Na+ [extracellular] → homoserine [extracellular] + methionine [cytosol] + Na+ [cytosol] | several | - | ENSCCRG00000001021 or ENSCCRG00000048967 | 14770309, 14770310
HMR_5802 | homoserine [extracellular] + Na+ [extracellular] + tryptophan [cytosol] → homoserine [cytosol] + Na+ [cytosol] + tryptophan [extracellular] | several | - | ENSCCRG00000048967 | 14770309, 14770310
HMR_5675 | homoserine [cytosol] + Na+ [extracellular] + tryptophan [extracellular] → homoserine [extracellular] + Na+ [cytosol] + tryptophan [cytosol] | several | - | ENSCCRG00000001021 or ENSCCRG00000048967 | 14770309, 14770310
HMR_5803 | homoserine [extracellular] + Na+ [extracellular] + phenylalanine [cytosol] → homoserine [cytosol] + Na+ [cytosol] + phenylalanine [extracellular] | several | - | ENSCCRG00000048967 | 14770309, 14770310
HMR_5690 | homoserine [cytosol] + Na+ [extracellular] + phenylalanine [extracellular] → homoserine [extracellular] + Na+ [cytosol] + phenylalanine [cytosol] | several | - | ENSCCRG00000048967 | 14770309, 14770310
HMR_5804 | homoserine [extracellular] + Na+ [extracellular] + tyrosine [cytosol] → homoserine [cytosol] + Na+ [cytosol] + tyrosine [extracellular] | several | - | ENSCCRG00000048967 | 14770309, 14770310
HMR_5705 | homoserine [cytosol] + Na+ [extracellular] + tyrosine [extracellular] → homoserine [extracellular] + Na+ [cytosol] + tyrosine [cytosol] | several | - | ENSCCRG00000048967 | 14770309, 14770310
HMR_5806 | homoserine [extracellular] + leucine [cytosol] + Na+ [extracellular] → homoserine [cytosol] + leucine [extracellular] + Na+ [cytosol] | several | - | ENSCCRG00000048967 | 14770309, 14770310
HMR_5735 | homoserine [cytosol] + leucine [extracellular] + Na+ [extracellular] → homoserine [extracellular] + leucine [cytosol] + Na+ [cytosol] | several | - | ENSCCRG00000048967 | 14770309, 14770310
HMR_5807 | homoserine [extracellular] + Na+ [extracellular] + proline [cytosol] → homoserine [cytosol] + Na+ [cytosol] + proline [extracellular] | several | - | ENSCCRG00000048967 | 14770309, 14770310
HMR_5750 | homoserine [cytosol] + Na+ [extracellular] + proline [extracellular] → homoserine [extracellular] + Na+ [cytosol] + proline [cytosol] | several | - | ENSCCRG00000048967 | 14770309, 14770310
HMR_5809 | homoserine [extracellular] + Na+ [extracellular] + valine [cytosol] → homoserine [cytosol] + Na+ [cytosol] + valine [extracellular] | several | - | ENSCCRG00000048967 | 14770309, 14770310
HMR_5780 | homoserine [cytosol] + Na+ [extracellular] + valine [extracellular] → homoserine [extracellular] + Na+ [cytosol] + valine [cytosol] | several | - | ENSCCRG00000048967 | 14770309, 14770310
HMR_5810 | homoserine [extracellular] + Na+ [extracellular] + threonine [cytosol] → homoserine [cytosol] + Na+ [cytosol] + threonine [extracellular] | several | - | ENSCCRG00000048967 | 14770309, 14770310
HMR_5795 | homoserine [cytosol] + Na+ [extracellular] + threonine [extracellular] → homoserine [extracellular] + Na+ [cytosol] + threonine [cytosol] | several | - | ENSCCRG00000048967 | 14770309, 14770310
HMR_5811 | homoserine [extracellular] + isoleucine [cytosol] + Na+ [extracellular] → homoserine [cytosol] + isoleucine [extracellular] + Na+ [cytosol] | several | - | ENSCCRG00000048967 | 14770309, 14770310
HMR_5826 | homoserine [cytosol] + isoleucine [extracellular] + Na+ [extracellular] → homoserine [extracellular] + isoleucine [cytosol] + Na+ [cytosol] | several | - | ENSCCRG00000048967 | 14770309, 14770310
HMR_5897 | homoserine [extracellular] + lysine [cytosol] + Na+ [extracellular] → homoserine [cytosol] + lysine [extracellular] + Na+ [cytosol] | several | - | ENSCCRG00000048967 | 14770309, 14770310
HMR_5921 | homoserine [cytosol] + lysine [extracellular] → homoserine [extracellular] + lysine [cytosol] | several | - | (LOC109096910 or ENSCCRG00000048285) and ENSCCRG00000012687 and ENSCCRG00000048967 | 14770309, 14770310
HMR_5899 | homoserine [extracellular] + Na+ [extracellular] + ornithine [cytosol] → homoserine [cytosol] + Na+ [cytosol] + ornithine [extracellular] | several | - | ENSCCRG00000048967 | 14770309, 14770310
HMR_5953 | homoserine [cytosol] + ornithine [extracellular] → homoserine [extracellular] + ornithine [cytosol] | several | - | (LOC109096910 or ENSCCRG00000048285) and ENSCCRG00000012687 and ENSCCRG00000048967 | 14770309, 14770310
HMR_5900 | histidine [cytosol] + homoserine [extracellular] + Na+ [extracellular] → histidine [extracellular] + homoserine [cytosol] + Na+ [cytosol] | several | - | ENSCCRG00000048967 | 14770309, 14770310
HMR_5958 | histidine [extracellular] + serine [cytosol] → histidine [cytosol] + serine [extracellular] | several | - | (LOC109096910 or ENSCCRG00000048285) and ENSCCRG00000012687 and ENSCCRG00000048967 | 14770309, 14770310
HMR_5845 | histidine [cytosol] + Na+ [extracellular] + serine [extracellular] → histidine [extracellular] + Na+ [cytosol] + serine [cytosol] | several | - | ENSCCRG00000048967 | 14770309, 14770310
HMR_5959 | histidine [extracellular] + methionine [cytosol] → histidine [cytosol] + methionine [extracellular] | several | - | (LOC109096910 or ENSCCRG00000048285) and ENSCCRG00000012687 and ENSCCRG00000048967 | 14770309, 14770310
HMR_5850 | histidine [cytosol] + methionine [extracellular] + Na+ [extracellular] → histidine [extracellular] + methionine [cytosol] + Na+ [cytosol] | several | - | ENSCCRG00000048967 | 14770309, 14770310
HMR_5960 | histidine [extracellular] + tryptophan [cytosol] → histidine [cytosol] + tryptophan [extracellular] | several | - | (LOC109096910 or ENSCCRG00000048285) and ENSCCRG00000012687 and ENSCCRG00000048967 | 14770309, 14770310
HMR_5855 | histidine [cytosol] + Na+ [extracellular] + tryptophan [extracellular] → histidine [extracellular] + Na+ [cytosol] + tryptophan [cytosol] | several | - | ENSCCRG00000048967 | 14770309, 14770310
HMR_5961 | histidine [extracellular] + phenylalanine [cytosol] → histidine [cytosol] + phenylalanine [extracellular] | several | - | (LOC109096910 or ENSCCRG00000048285) and ENSCCRG00000012687 and ENSCCRG00000048967 | 14770309, 14770310
HMR_5860 | histidine [cytosol] + Na+ [extracellular] + phenylalanine [extracellular] → histidine [extracellular] + Na+ [cytosol] + phenylalanine [cytosol] | several | - | ENSCCRG00000048967 | 14770309, 14770310
HMR_5962 | histidine [extracellular] + tyrosine [cytosol] → histidine [cytosol] + tyrosine [extracellular] | several | - | (LOC109096910 or ENSCCRG00000048285) and ENSCCRG00000012687 and ENSCCRG00000048967 | 14770309, 14770310
HMR_5865 | histidine [cytosol] + Na+ [extracellular] + tyrosine [extracellular] → histidine [extracellular] + Na+ [cytosol] + tyrosine [cytosol] | several | - | ENSCCRG00000048967 | 14770309, 14770310
HMR_5964 | histidine [extracellular] + leucine [cytosol] → histidine [cytosol] + leucine [extracellular] | several | - | (LOC109096910 or ENSCCRG00000048285) and ENSCCRG00000012687 and ENSCCRG00000048967 | 14770309, 14770310
HMR_5875 | histidine [cytosol] + leucine [extracellular] + Na+ [extracellular] → histidine [extracellular] + leucine [cytosol] + Na+ [cytosol] | several | - | ENSCCRG00000048967 | 14770309, 14770310
HMR_5965 | histidine [extracellular] + proline [cytosol] → histidine [cytosol] + proline [extracellular] | several | - | (LOC109096910 or ENSCCRG00000048285) and ENSCCRG00000012687 and ENSCCRG00000048967 | 14770309, 14770310
HMR_5880 | histidine [cytosol] + Na+ [extracellular] + proline [extracellular] → histidine [extracellular] + Na+ [cytosol] + proline [cytosol] | several | - | ENSCCRG00000048967 | 14770309, 14770310
HMR_5967 | histidine [extracellular] + valine [cytosol] → histidine [cytosol] + valine [extracellular] | several | - | (LOC109096910 or ENSCCRG00000048285) and ENSCCRG00000012687 and ENSCCRG00000048967 | 14770309, 14770310
HMR_5890 | histidine [cytosol] + Na+ [extracellular] + valine [extracellular] → histidine [extracellular] + Na+ [cytosol] + valine [cytosol] | several | - | ENSCCRG00000048967 | 14770309, 14770310
HMR_5968 | histidine [extracellular] + threonine [cytosol] → histidine [cytosol] + threonine [extracellular] | several | - | (LOC109096910 or ENSCCRG00000048285) and ENSCCRG00000012687 and ENSCCRG00000048967 | 14770309, 14770310
HMR_5895 | histidine [cytosol] + Na+ [extracellular] + threonine [extracellular] → histidine [extracellular] + Na+ [cytosol] + threonine [cytosol] | several | - | ENSCCRG00000048967 | 14770309, 14770310
HMR_5969 | histidine [extracellular] + homoserine [cytosol] → histidine [cytosol] + homoserine [extracellular] | several | - | (LOC109096910 or ENSCCRG00000048285) and ENSCCRG00000012687 and ENSCCRG00000048967 | 14770309, 14770310
HMR_5905 | histidine [cytosol] + isoleucine [extracellular] + Na+ [extracellular] → histidine [extracellular] + isoleucine [cytosol] + Na+ [cytosol] | several | - | ENSCCRG00000048967 | 14770309, 14770310
HMR_5970 | histidine [extracellular] + isoleucine [cytosol] → histidine [cytosol] + isoleucine [extracellular] | several | - | (LOC109096910 or ENSCCRG00000048285) and ENSCCRG00000012687 and ENSCCRG00000048967 | 14770309, 14770310
HMR_6313 | H+ [cytosol] + histidine [cytosol] + ornithine [mitochondria] → H+ [mitochondria] + histidine [mitochondria] + ornithine [cytosol] | several | - | ENSCCRG00000001242 or ENSCCRG00000008772 or ENSCCRG00000024208 or ENSCCRG00000032246 | 14598172
HMR_6314 | histidine [mitochondria] + ornithine [cytosol] + H+ [inner mitochondria] → H+ [mitochondria] + histidine [cytosol] + ornithine [mitochondria] | several | - | ENSCCRG00000001242 or ENSCCRG00000008772 or ENSCCRG00000024208 or ENSCCRG00000032246 | 14598172
HMR_5105 | H+ [cytosol] + ornithine [mitochondria] → H+ [mitochondria] + ornithine [cytosol] | several | - | ENSCCRG00000001242 or ENSCCRG00000008772 or ENSCCRG00000024208 or ENSCCRG00000032246 | 14598172, 8132483
HMR_5844 | Na+ [extracellular] + ornithine [cytosol] + serine [extracellular] → Na+ [cytosol] + ornithine [extracellular] + serine [cytosol] | several | - | ENSCCRG00000048967 | 14770309, 14770310
HMR_5094 | ornithine [extracellular] → ornithine [cytosol] | several | - | ENSCCRG00000003361 or ENSCCRG00000003382 or ENSCCRG00000008799 or ENSCCRG00000014057 or ENSCCRG00000014746 or ENSCCRG00000017517 or ENSCCRG00000038534 or ENSCCRG00000051758 or ENSCCRG00000051774 | 14770310, 11004451, 15465786, 16082501, 17466261, 7718542, 10049700, 10072483, 10391915, 10574970, 11311135, 11389679, 11557028, 11564694, 11742812, 11827462, 12117417, 12824232, 14574404, 7690540, 9751058, 9759917, 12883891, 16288981, 1904693, 4424190, 6432599, 9868191
HMR_5849 | methionine [extracellular] + Na+ [extracellular] + ornithine [cytosol] → methionine [cytosol] + Na+ [cytosol] + ornithine [extracellular] | several | - | ENSCCRG00000048967 | 14770309, 14770310
HMR_5073 | methionine [cytosol] → methionine [extracellular] | several | - | ((ENSCCRG00000015023 or ENSCCRG00000027989 or ENSCCRG00000033654) and (ENSCCRG00000000400 or ENSCCRG00000000646 or ENSCCRG00000000666 or ENSCCRG00000004566 or ENSCCRG00000041196)) or ENSCCRG00000000773 or ENSCCRG00000000820 or ENSCCRG00000001021 or ENSCCRG00000002419 or ENSCCRG00000002440 or ENSCCRG00000003973 or ENSCCRG00000008799 or ENSCCRG00000012827 or ENSCCRG00000014746 or ENSCCRG00000017517 or ENSCCRG00000023633 or ENSCCRG00000028228 or ENSCCRG00000028676 or ENSCCRG00000033090 or ENSCCRG00000033143 or ENSCCRG00000033763 or ENSCCRG00000035625 or ENSCCRG00000037308 or ENSCCRG00000037311 or ENSCCRG00000038534 or ENSCCRG00000039748 or ENSCCRG00000044559 or ENSCCRG00000049795 or ENSCCRG00000051758 or ENSCCRG00000051774 | 12930836, 16288981, 911815, 10049700, 10574970, 11389679, 11557028, 11564694, 12824232, 14574404
HMR_5324 | methionine [extracellular] + Na+ [extracellular] → methionine [cytosol] + Na+ [cytosol] | several | - | ENSCCRG00000002237 or ENSCCRG00000002902 or ENSCCRG00000003361 or ENSCCRG00000003382 or LOC109053476 or ENSCCRG00000014057 or LOC109113265 or ENSCCRG00000016356 or ENSCCRG00000025087 or ENSCCRG00000029545 or ENSCCRG00000043499 or ENSCCRG00000045723 or ENSCCRG00000046753 or ENSCCRG00000050108 | 12845534
HMR_5500 | methionine [cytosol] + serine [extracellular] ⇌ methionine [extracellular] + serine [cytosol] | several | - | ENSCCRG00000001021 | 14770309, 14770310
HMR_5512 | methionine [cytosol] + tryptophan [extracellular] ⇌ methionine [extracellular] + tryptophan [cytosol] | several | - | ENSCCRG00000001021 | 14770309, 14770310
HMR_5513 | methionine [cytosol] + phenylalanine [extracellular] ⇌ methionine [extracellular] + phenylalanine [cytosol] | several | - | ENSCCRG00000001021 | 14770309, 14770310
HMR_5514 | methionine [cytosol] + tyrosine [extracellular] ⇌ methionine [extracellular] + tyrosine [cytosol] | several | - | ENSCCRG00000001021 | 14770309, 14770310
HMR_5517 | methionine [cytosol] + proline [extracellular] ⇌ methionine [extracellular] + proline [cytosol] | several | - | ENSCCRG00000001021 | 14770309, 14770310
HMR_5519 | methionine [cytosol] + valine [extracellular] ⇌ methionine [extracellular] + valine [cytosol] | several | - | ENSCCRG00000001021 | 14770309, 14770310
HMR_5520 | methionine [cytosol] + threonine [extracellular] ⇌ methionine [extracellular] + threonine [cytosol] | several | - | ENSCCRG00000001021 | 14770309, 14770310
HMR_5522 | isoleucine [cytosol] + methionine [extracellular] ⇌ isoleucine [extracellular] + methionine [cytosol] | several | - | ENSCCRG00000001021 | 14770309, 14770310
HMR_5092 | isoleucine [cytosol] ⇌ isoleucine [extracellular] | several | - | ((ENSCCRG00000015023 or ENSCCRG00000027989 or ENSCCRG00000033654) and (ENSCCRG00000000400 or ENSCCRG00000000646 or ENSCCRG00000000666 or ENSCCRG00000004566 or ENSCCRG00000041196)) or ENSCCRG00000000773 or ENSCCRG00000000820 or ENSCCRG00000001021 or ENSCCRG00000002419 or ENSCCRG00000002440 or ENSCCRG00000003973 or ENSCCRG00000008799 or ENSCCRG00000012827 or ENSCCRG00000014746 or ENSCCRG00000017517 or ENSCCRG00000023633 or ENSCCRG00000028228 or ENSCCRG00000028676 or ENSCCRG00000033090 or ENSCCRG00000033143 or ENSCCRG00000033763 or ENSCCRG00000035625 or ENSCCRG00000037308 or ENSCCRG00000037311 or ENSCCRG00000038534 or ENSCCRG00000039748 or ENSCCRG00000044559 or ENSCCRG00000049795 or ENSCCRG00000051758 or ENSCCRG00000051774 | 12930836, 16288981, 911815, 10049700, 10574970, 11389679, 11557028, 11564694, 12824232, 14574404
HMR_5316 | isoleucine [extracellular] + Na+ [extracellular] → isoleucine [cytosol] + Na+ [cytosol] | several | - | ENSCCRG00000016356 or ENSCCRG00000029545 or ENSCCRG00000050108 | 12930836, 17322374
HMR_5511 | isoleucine [cytosol] + serine [extracellular] ⇌ isoleucine [extracellular] + serine [cytosol] | several | - | ENSCCRG00000001021 | 14770309, 14770310
HMR_5532 | isoleucine [cytosol] + tryptophan [extracellular] ⇌ isoleucine [extracellular] + tryptophan [cytosol] | several | - | ENSCCRG00000001021 or ENSCCRG00000014816 or ENSCCRG00000015581 or ENSCCRG00000016258 or ENSCCRG00000016959 or ENSCCRG00000021525 | 14770309, 14770310
HMR_5541 | isoleucine [cytosol] + phenylalanine [extracellular] ⇌ isoleucine [extracellular] + phenylalanine [cytosol] | several | - | ENSCCRG00000001021 or ENSCCRG00000014816 or ENSCCRG00000015581 or ENSCCRG00000016258 or ENSCCRG00000016959 or ENSCCRG00000021525 | 14770309, 14770310
HMR_5549 | isoleucine [cytosol] + tyrosine [extracellular] ⇌ isoleucine [extracellular] + tyrosine [cytosol] | several | - | ENSCCRG00000001021 | 14770309, 14770310
HMR_5562 | isoleucine [cytosol] + leucine [extracellular] ⇌ isoleucine [extracellular] + leucine [cytosol] | several | - | ENSCCRG00000001021 | 14770309, 14770310
HMR_5567 | isoleucine [cytosol] + proline [extracellular] ⇌ isoleucine [extracellular] + proline [cytosol] | several | - | ENSCCRG00000001021 | 14770309, 14770310
HMR_5574 | isoleucine [cytosol] + valine [extracellular] ⇌ isoleucine [extracellular] + valine [cytosol] | several | - | ENSCCRG00000001021 | 14770309, 14770310
HMR_5576 | isoleucine [cytosol] + threonine [extracellular] ⇌ isoleucine [extracellular] + threonine [cytosol] | several | - | ENSCCRG00000001021 | 14770309, 14770310
HMR_5815 | isoleucine [extracellular] + Na+ [extracellular] + serine [cytosol] → isoleucine [cytosol] + Na+ [cytosol] + serine [extracellular] | several | - | ENSCCRG00000048967 | 14770309, 14770310
HMR_5646 | isoleucine [cytosol] + Na+ [extracellular] + serine [extracellular] → isoleucine [extracellular] + Na+ [cytosol] + serine [cytosol] | several | - | ENSCCRG00000001021 or ENSCCRG00000048967 | 14770309, 14770310
HMR_5816 | isoleucine [extracellular] + methionine [cytosol] + Na+ [extracellular] → isoleucine [cytosol] + methionine [extracellular] + Na+ [cytosol] | several | - | ENSCCRG00000048967 | 14770309, 14770310
HMR_5661 | isoleucine [cytosol] + methionine [extracellular] + Na+ [extracellular] → isoleucine [extracellular] + methionine [cytosol] + Na+ [cytosol] | several | - | ENSCCRG00000001021 or ENSCCRG00000048967 | 14770309, 14770310
HMR_5817 | isoleucine [extracellular] + Na+ [extracellular] + tryptophan [cytosol] → isoleucine [cytosol] + Na+ [cytosol] + tryptophan [extracellular] | several | - | ENSCCRG00000048967 | 14770309, 14770310
HMR_5676 | isoleucine [cytosol] + Na+ [extracellular] + tryptophan [extracellular] → isoleucine [extracellular] + Na+ [cytosol] + tryptophan [cytosol] | several | - | ENSCCRG00000001021 or ENSCCRG00000048967 | 14770309, 14770310
HMR_5818 | isoleucine [extracellular] + Na+ [extracellular] + phenylalanine [cytosol] → isoleucine [cytosol] + Na+ [cytosol] + phenylalanine [extracellular] | several | - | ENSCCRG00000048967 | 14770309, 14770310
HMR_5691 | isoleucine [cytosol] + Na+ [extracellular] + phenylalanine [extracellular] → isoleucine [extracellular] + Na+ [cytosol] + phenylalanine [cytosol] | several | - | ENSCCRG00000048967 | 14770309, 14770310
HMR_5819 | isoleucine [extracellular] + Na+ [extracellular] + tyrosine [cytosol] → isoleucine [cytosol] + Na+ [cytosol] + tyrosine [extracellular] | several | - | ENSCCRG00000048967 | 14770309, 14770310
HMR_5706 | isoleucine [cytosol] + Na+ [extracellular] + tyrosine [extracellular] → isoleucine [extracellular] + Na+ [cytosol] + tyrosine [cytosol] | several | - | ENSCCRG00000048967 | 14770309, 14770310
HMR_5821 | isoleucine [extracellular] + leucine [cytosol] + Na+ [extracellular] → isoleucine [cytosol] + leucine [extracellular] + Na+ [cytosol] | several | - | ENSCCRG00000048967 | 14770309, 14770310
HMR_5736 | isoleucine [cytosol] + leucine [extracellular] + Na+ [extracellular] → isoleucine [extracellular] + leucine [cytosol] + Na+ [cytosol] | several | - | ENSCCRG00000048967 | 14770309, 14770310
HMR_5822 | isoleucine [extracellular] + Na+ [extracellular] + proline [cytosol] → isoleucine [cytosol] + Na+ [cytosol] + proline [extracellular] | several | - | ENSCCRG00000048967 | 14770309, 14770310
HMR_5751 | isoleucine [cytosol] + Na+ [extracellular] + proline [extracellular] → isoleucine [extracellular] + Na+ [cytosol] + proline [cytosol] | several | - | ENSCCRG00000048967 | 14770309, 14770310
HMR_5824 | isoleucine [extracellular] + Na+ [extracellular] + valine [cytosol] → isoleucine [cytosol] + Na+ [cytosol] + valine [extracellular] | several | - | ENSCCRG00000048967 | 14770309, 14770310
HMR_5781 | isoleucine [cytosol] + Na+ [extracellular] + valine [extracellular] → isoleucine [extracellular] + Na+ [cytosol] + valine [cytosol] | several | - | ENSCCRG00000048967 | 14770309, 14770310
HMR_5825 | isoleucine [extracellular] + Na+ [extracellular] + threonine [cytosol] → isoleucine [cytosol] + Na+ [cytosol] + threonine [extracellular] | several | - | ENSCCRG00000048967 | 14770309, 14770310
HMR_5796 | isoleucine [cytosol] + Na+ [extracellular] + threonine [extracellular] → isoleucine [extracellular] + Na+ [cytosol] + threonine [cytosol] | several | - | ENSCCRG00000048967 | 14770309, 14770310
HMR_5902 | isoleucine [extracellular] + lysine [cytosol] + Na+ [extracellular] → isoleucine [cytosol] + lysine [extracellular] + Na+ [cytosol] | several | - | ENSCCRG00000048967 | 14770309, 14770310
HMR_5922 | isoleucine [cytosol] + lysine [extracellular] → isoleucine [extracellular] + lysine [cytosol] | several | - | (LOC109096910 or ENSCCRG00000048285) and ENSCCRG00000012687 and ENSCCRG00000048967 | 14770309, 14770310
HMR_5904 | isoleucine [extracellular] + Na+ [extracellular] + ornithine [cytosol] → isoleucine [cytosol] + Na+ [cytosol] + ornithine [extracellular] | several | - | ENSCCRG00000048967 | 14770309, 14770310
HMR_5954 | isoleucine [cytosol] + ornithine [extracellular] → isoleucine [extracellular] + ornithine [cytosol] | several | - | (LOC109096910 or ENSCCRG00000048285) and ENSCCRG00000012687 and ENSCCRG00000048967 | 14770309, 14770310
HMR_9594 | chloride [extracellular] + isoleucine [extracellular] + 2 Na+ [extracellular] → chloride [cytosol] + isoleucine [cytosol] + 2 Na+ [cytosol] | several | - | ENSCCRG00000019839 or ENSCCRG00000043074 | -
HMR_5107 | isoleucine [cytosol] + H+ [inner mitochondria] → H+ [mitochondria] + isoleucine [mitochondria] | several | - | - | -
ILEt5m: Transport of Isoleucine, Mitochondrial | isoleucine [cytosol] ⇌ isoleucine [mitochondria] | several | 1.1.1.42 | - | 11004451
ILEB0AT3tc: Iso-Leucine Transport by B0At3 | chloride [extracellular] + isoleucine [extracellular] + Na+ [extracellular] → chloride [cytosol] + isoleucine [cytosol] + Na+ [cytosol] | several | - | cltrn and ENSCCRG00000035164 | -
HMR_5854 | Na+ [extracellular] + ornithine [cytosol] + tryptophan [extracellular] → Na+ [cytosol] + ornithine [extracellular] + tryptophan [cytosol] | several | - | ENSCCRG00000048967 | 14770309, 14770310
HMR_5942 | ornithine [extracellular] + serine [cytosol] → ornithine [cytosol] + serine [extracellular] | several | - | (LOC109096910 or ENSCCRG00000048285) and ENSCCRG00000012687 and ENSCCRG00000048967 | 14770309, 14770310
HMR_5859 | Na+ [extracellular] + ornithine [cytosol] + phenylalanine [extracellular] → Na+ [cytosol] + ornithine [extracellular] + phenylalanine [cytosol] | several | - | ENSCCRG00000048967 | 14770309, 14770310
HMR_5943 | methionine [cytosol] + ornithine [extracellular] → methionine [extracellular] + ornithine [cytosol] | several | - | (LOC109096910 or ENSCCRG00000048285) and ENSCCRG00000012687 and ENSCCRG00000048967 | 14770309, 14770310
HMR_5650 | methionine [extracellular] + Na+ [extracellular] + serine [cytosol] → methionine [cytosol] + Na+ [cytosol] + serine [extracellular] | several | - | ENSCCRG00000001021 or ENSCCRG00000048967 | 14770309, 14770310
HMR_5635 | methionine [cytosol] + Na+ [extracellular] + serine [extracellular] → methionine [extracellular] + Na+ [cytosol] + serine [cytosol] | several | - | ENSCCRG00000001021 or ENSCCRG00000048967 | 14770309, 14770310
HMR_5651 | methionine [extracellular] + Na+ [extracellular] + tryptophan [cytosol] → methionine [cytosol] + Na+ [cytosol] + tryptophan [extracellular] | several | - | ENSCCRG00000001021 or ENSCCRG00000048967 | 14770309, 14770310
HMR_5666 | methionine [cytosol] + Na+ [extracellular] + tryptophan [extracellular] → methionine [extracellular] + Na+ [cytosol] + tryptophan [cytosol] | several | - | ENSCCRG00000001021 or ENSCCRG00000048967 | 14770309, 14770310
HMR_5652 | methionine [extracellular] + Na+ [extracellular] + phenylalanine [cytosol] → methionine [cytosol] + Na+ [cytosol] + phenylalanine [extracellular] | several | - | ENSCCRG00000001021 or ENSCCRG00000048967 | 14770309, 14770310
HMR_5681 | methionine [cytosol] + Na+ [extracellular] + phenylalanine [extracellular] → methionine [extracellular] + Na+ [cytosol] + phenylalanine [cytosol] | several | - | ENSCCRG00000048967 | 14770309, 14770310
HMR_5653 | methionine [extracellular] + Na+ [extracellular] + tyrosine [cytosol] → methionine [cytosol] + Na+ [cytosol] + tyrosine [extracellular] | several | - | ENSCCRG00000001021 or ENSCCRG00000048967 | 14770309, 14770310
HMR_5696 | methionine [cytosol] + Na+ [extracellular] + tyrosine [extracellular] → methionine [extracellular] + Na+ [cytosol] + tyrosine [cytosol] | several | - | ENSCCRG00000048967 | 14770309, 14770310
HMR_5655 | leucine [cytosol] + methionine [extracellular] + Na+ [extracellular] → leucine [extracellular] + methionine [cytosol] + Na+ [cytosol] | several | - | ENSCCRG00000001021 or ENSCCRG00000048967 | 14770309, 14770310
HMR_5725 | leucine [extracellular] + Na+ [extracellular] + serine [cytosol] → leucine [cytosol] + Na+ [cytosol] + serine [extracellular] | several | - | ENSCCRG00000048967 | 14770309, 14770310
HMR_5640 | leucine [cytosol] + Na+ [extracellular] + serine [extracellular] → leucine [extracellular] + Na+ [cytosol] + serine [cytosol] | several | - | ENSCCRG00000001021 or ENSCCRG00000048967 | 14770309, 14770310
HMR_5726 | leucine [extracellular] + methionine [cytosol] + Na+ [extracellular] → leucine [cytosol] + methionine [extracellular] + Na+ [cytosol] | several | - | ENSCCRG00000048967 | 14770309, 14770310
HMR_5670 | leucine [cytosol] + Na+ [extracellular] + tryptophan [extracellular] → leucine [extracellular] + Na+ [cytosol] + tryptophan [cytosol] | several | - | ENSCCRG00000001021 or ENSCCRG00000048967 | 14770309, 14770310
HMR_5727 | leucine [extracellular] + Na+ [extracellular] + tryptophan [cytosol] → leucine [cytosol] + Na+ [cytosol] + tryptophan [extracellular] | several | - | ENSCCRG00000048967 | 14770309, 14770310
HMR_5685 | leucine [cytosol] + Na+ [extracellular] + phenylalanine [extracellular] → leucine [extracellular] + Na+ [cytosol] + phenylalanine [cytosol] | several | - | ENSCCRG00000048967 | 14770309, 14770310
HMR_5728 | leucine [extracellular] + Na+ [extracellular] + phenylalanine [cytosol] → leucine [cytosol] + Na+ [cytosol] + phenylalanine [extracellular] | several | - | ENSCCRG00000048967 | 14770309, 14770310
HMR_5700 | leucine [cytosol] + Na+ [extracellular] + tyrosine [extracellular] → leucine [extracellular] + Na+ [cytosol] + tyrosine [cytosol] | several | - | ENSCCRG00000048967 | 14770309, 14770310
HMR_5729 | leucine [extracellular] + Na+ [extracellular] + tyrosine [cytosol] → leucine [cytosol] + Na+ [cytosol] + tyrosine [extracellular] | several | - | ENSCCRG00000048967 | 14770309, 14770310
HMR_5746 | leucine [cytosol] + Na+ [extracellular] + proline [extracellular] → leucine [extracellular] + Na+ [cytosol] + proline [cytosol] | several | - | ENSCCRG00000048967 | 14770309, 14770310
HMR_5731 | leucine [extracellular] + Na+ [extracellular] + proline [cytosol] → leucine [cytosol] + Na+ [cytosol] + proline [extracellular] | several | - | ENSCCRG00000048967 | 14770309, 14770310
HMR_5776 | leucine [cytosol] + Na+ [extracellular] + valine [extracellular] → leucine [extracellular] + Na+ [cytosol] + valine [cytosol] | several | - | ENSCCRG00000048967 | 14770309, 14770310
HMR_5733 | leucine [extracellular] + Na+ [extracellular] + valine [cytosol] → leucine [cytosol] + Na+ [cytosol] + valine [extracellular] | several | - | ENSCCRG00000048967 | 14770309, 14770310
HMR_5791 | leucine [cytosol] + Na+ [extracellular] + threonine [extracellular] → leucine [extracellular] + Na+ [cytosol] + threonine [cytosol] | several | - | ENSCCRG00000048967 | 14770309, 14770310
HMR_5734 | leucine [extracellular] + Na+ [extracellular] + threonine [cytosol] → leucine [cytosol] + Na+ [cytosol] + threonine [extracellular] | several | - | ENSCCRG00000048967 | 14770309, 14770310
HMR_5916 | leucine [cytosol] + lysine [extracellular] → leucine [extracellular] + lysine [cytosol] | several | - | (LOC109096910 or ENSCCRG00000048285) and ENSCCRG00000012687 and ENSCCRG00000048967 | 14770309, 14770310
HMR_5872 | leucine [extracellular] + lysine [cytosol] + Na+ [extracellular] → leucine [cytosol] + lysine [extracellular] + Na+ [cytosol] | several | - | ENSCCRG00000048967 | 14770309, 14770310
HMR_5948 | leucine [cytosol] + ornithine [extracellular] → leucine [extracellular] + ornithine [cytosol] | several | - | (LOC109096910 or ENSCCRG00000048285) and ENSCCRG00000012687 and ENSCCRG00000048967 | 14770309, 14770310
HMR_5874 | leucine [extracellular] + Na+ [extracellular] + ornithine [cytosol] → leucine [cytosol] + Na+ [cytosol] + ornithine [extracellular] | several | - | ENSCCRG00000048967 | 14770309, 14770310
HMR_5109 | leucine [cytosol] + H+ [inner mitochondria] → H+ [mitochondria] + leucine [mitochondria] | several | - | - | -
LEUt5m: Transport of L-Leucine, Mitochondrial | leucine [cytosol] ⇌ leucine [mitochondria] | several | 1.1.1.28 | - | 11004451
34DHPHELAT1tc: Transport of 3, 4-Dihydroxy-L-Phenylalanine by Lat1 in Association with 4F2Hc, Across the Apical Surface of the Membranes | L-dopa [extracellular] + leucine [cytosol] → L-dopa [cytosol] + leucine [extracellular] | several | - | (ENSCCRG00000000400 or ENSCCRG00000000646 or ENSCCRG00000000666 or ENSCCRG00000004566 or ENSCCRG00000041196) and ENSCCRG00000001021 | 19035290, 12634921, 11901210
HMR_8081 | L-dopa [cytosol] ⇌ L-dopa [extracellular] | several | - | ENSCCRG00000008039 or ENSCCRG00000010762 or ENSCCRG00000010764 or ENSCCRG00000037431 | -
HMR_9595 | chloride [extracellular] + leucine [extracellular] + 2 Na+ [extracellular] → chloride [cytosol] + leucine [cytosol] + 2 Na+ [cytosol] | several | - | ENSCCRG00000019839 or ENSCCRG00000043074 | -
CYSTLEUrBATtc: Transport of L-Cystine in Exchange of L-Leucine by B0, +At Transporter | cystine [extracellular] + leucine [cytosol] → cystine [cytosol] + leucine [extracellular] | several | - | (LOC109096910 or ENSCCRG00000048285) and ENSCCRG00000012687 | 10958334, 19184091, 18195088, 11546643
LKYNRtr3: Transport of L-Kynurenine | leucine [cytosol] + kynurenine [extracellular] ⇌ kynurenine [cytosol] + leucine [extracellular] | several | 5.1.3.1 | ENSCCRG00000000773 or ENSCCRG00000000820 or ENSCCRG00000023633 or ENSCCRG00000028676 or ENSCCRG00000039748 or ENSCCRG00000044559 | -
LKYNRtr: Transport of L-Kynurenine | kynurenine [extracellular] ⇌ kynurenine [cytosol] | several | - | ENSCCRG00000000773 or ENSCCRG00000000820 or ENSCCRG00000003973 or ENSCCRG00000012827 or ENSCCRG00000023633 or ENSCCRG00000028676 or ENSCCRG00000033763 or ENSCCRG00000037308 or ENSCCRG00000037311 or ENSCCRG00000039748 or ENSCCRG00000044559 or ENSCCRG00000049795 | -
LKYNRtr2: Transport of L-Kynurenine | phenylalanine [cytosol] + kynurenine [extracellular] ⇌ kynurenine [cytosol] + phenylalanine [extracellular] | several | - | ENSCCRG00000015023 or ENSCCRG00000027989 or ENSCCRG00000033654 | -
HMR_5082 | phenylalanine [cytosol] ⇌ phenylalanine [extracellular] | several | - | ((ENSCCRG00000015023 or ENSCCRG00000027989 or ENSCCRG00000033654) and (ENSCCRG00000000400 or ENSCCRG00000000646 or ENSCCRG00000000666 or ENSCCRG00000004566 or ENSCCRG00000041196)) or ENSCCRG00000000773 or ENSCCRG00000000820 or ENSCCRG00000001021 or ENSCCRG00000002419 or ENSCCRG00000002440 or ENSCCRG00000003973 or ENSCCRG00000008039 or ENSCCRG00000008799 or ENSCCRG00000010762 or ENSCCRG00000010764 or ENSCCRG00000012827 or ENSCCRG00000014746 or ENSCCRG00000017517 or ENSCCRG00000023633 or ENSCCRG00000028228 or ENSCCRG00000028676 or ENSCCRG00000033090 or ENSCCRG00000033143 or ENSCCRG00000033763 or ENSCCRG00000035625 or ENSCCRG00000037308 or ENSCCRG00000037311 or ENSCCRG00000037431 or ENSCCRG00000038534 or ENSCCRG00000039748 or ENSCCRG00000044559 or ENSCCRG00000049795 or ENSCCRG00000051758 or ENSCCRG00000051774 | 12930836, 16288981, 911815, 10049700, 10574970, 11389679, 11557028, 11564694, 12824232, 14574404
HMR_5319 | Na+ [extracellular] + phenylalanine [extracellular] → Na+ [cytosol] + phenylalanine [cytosol] | several | - | ENSCCRG00000003361 or ENSCCRG00000003382 or ENSCCRG00000008799 or ENSCCRG00000014057 or ENSCCRG00000014746 or ENSCCRG00000017517 or ENSCCRG00000029545 or ENSCCRG00000038534 or ENSCCRG00000045723 or ENSCCRG00000046753 or ENSCCRG00000050108 or ENSCCRG00000051758 or ENSCCRG00000051774 | -
HMR_5502 | phenylalanine [cytosol] + serine [extracellular] ⇌ phenylalanine [extracellular] + serine [cytosol] | several | - | ENSCCRG00000001021 | 14770309, 14770310
HMR_5523 | phenylalanine [cytosol] + tryptophan [extracellular] ⇌ phenylalanine [extracellular] + tryptophan [cytosol] | several | - | ENSCCRG00000001021 | 14770309, 14770310
HMR_5533 | phenylalanine [cytosol] + tyrosine [extracellular] ⇌ phenylalanine [extracellular] + tyrosine [cytosol] | several | - | ENSCCRG00000001021 or ENSCCRG00000014816 or ENSCCRG00000015581 or ENSCCRG00000016258 or ENSCCRG00000016959 or ENSCCRG00000021525 | 14770309, 14770310
HMR_5536 | phenylalanine [cytosol] + proline [extracellular] ⇌ phenylalanine [extracellular] + proline [cytosol] | several | - | ENSCCRG00000001021 or ENSCCRG00000014816 or ENSCCRG00000015581 or ENSCCRG00000016258 or ENSCCRG00000016959 or ENSCCRG00000021525 | 14770309, 14770310
HMR_5538 | phenylalanine [cytosol] + valine [extracellular] ⇌ phenylalanine [extracellular] + valine [cytosol] | several | - | ENSCCRG00000001021 or ENSCCRG00000014816 or ENSCCRG00000015581 or ENSCCRG00000016258 or ENSCCRG00000016959 or ENSCCRG00000021525 | 14770309, 14770310
HMR_5539 | phenylalanine [cytosol] + threonine [extracellular] ⇌ phenylalanine [extracellular] + threonine [cytosol] | several | - | ENSCCRG00000001021 or ENSCCRG00000014816 or ENSCCRG00000015581 or ENSCCRG00000016258 or ENSCCRG00000016959 or ENSCCRG00000021525 | 14770309, 14770310
HMR_5680 | Na+ [extracellular] + phenylalanine [extracellular] + serine [cytosol] → Na+ [cytosol] + phenylalanine [cytosol] + serine [extracellular] | several | - | ENSCCRG00000048967 | 14770309, 14770310
HMR_5637 | Na+ [extracellular] + phenylalanine [cytosol] + serine [extracellular] → Na+ [cytosol] + phenylalanine [extracellular] + serine [cytosol] | several | - | ENSCCRG00000001021 or ENSCCRG00000048967 | 14770309, 14770310